Organism: Pedobacter psychrophilus. Proteins placed by automatic annotation (unreviewed entries).

Member: 3-deoxy-8-phosphooctulonate synthase (EC 2.5.1.55). Genes: A5893_07910 (A0A179DII9)
  D-arabinose 5-phosphate + phosphoenolpyruvate + H2O = 3-deoxy-alpha-D-manno-2-octulosonate-8-phosphate + phosphate [RHEA:14053]

Pathway: lipopolysaccharide biosynthesis (bacterial outer membrane biogenesis) in Pedobacter psychrophilus.
